Teichoic acid biosynthesis - Bradyrhizobium icense
KEGG pathway bic00552
Organism: Bradyrhizobium icense (Prokaryotes > Bacteria > Alphaproteobacteria > Bradyrhizobium)
Projected from a reference pathway through KEGG orthologs, so not all of it need apply to this organism.
Class: Metabolism > Glycan biosynthesis and metabolism

## Reactions
  di-trans,poly-cis-Undecaprenyl diphosphate => di-trans,poly-cis-Undecaprenyl phosphate. di-trans,poly-cis-Undecaprenyl diphosphate + H2O <=> di-trans,poly-cis-Undecaprenyl phosphate + Orthophosphate (R05627, EC 3.6.1.27). Catalysed by undecaprenyl-diphosphatase: LMTR13_00405.
  N-Acetyl-alpha-D-glucosaminyl-diphospho-ditrans,octacis-undecaprenol + UDP-N-acetyl-D-mannosamine => N-Acetyl-beta-D-mannosaminyl-(1->4)-N-acetyl-alpha-D-glucosaminyl-diphospho-ditrans,octacis-undecaprenol. UDP-N-acetyl-D-mannosamine + N-Acetyl-alpha-D-glucosaminyl-diphospho-ditrans,octacis-undecaprenol <=> N-Acetyl-beta-D-mannosaminyl-(1->4)-N-acetyl-alpha-D-glucosaminyl-diphospho-ditrans,octacis-undecaprenol + UDP (R06129, EC 2.4.1.187). Catalysed by N-acetylglucosaminyldiphosphoundecaprenol N-acetyl-beta-D-mannosaminyltransferase: LMTR13_33640.

## Other genes on the map
  LMTR13_09885: hypothetical protein
